DUMP biosynthesis in Catellatospora citrea

Class: Pyrimidine metabolism. Proteins placed by automatic annotation (unreviewed entries).

Sub-pathway: dUMP from dCTP
Step 1 of 1: dCTP deaminase (dUMP-forming) (EC 3.5.4.30). Genes: dcd (Cci01nite_73720, A0A8J3KP90)
  dCTP + 2 H2O = dUMP + NH4(+) + diphosphate [RHEA:19205]

Sub-pathway: dUMP from dCTP (dUTP route)
Step 2 of 2: dUTP diphosphatase (EC 3.6.1.23). Genes: dut (Cci01nite_30800, A0A8J3K797)
  dUTP + H2O = dUMP + diphosphate + H(+) [RHEA:10248]
